Bacterial secretion system - Aerococcus sanguinicola
KEGG pathway asan03070
Organism: Aerococcus sanguinicola (Prokaryotes > Bacteria > Bacilli > Aerococcus)
Projected from a reference pathway through KEGG orthologs, so not all of it need apply to this organism.
Class: Environmental Information Processing > Membrane transport

## Genes
- AWM72_04690: preprotein translocase subunit SecE [K03073]
- AWM72_08960: preprotein translocase subunit SecG [K03075]
- AWM72_03095: preprotein translocase subunit SecY [K03076]
- AWM72_07435: preprotein translocase subunit YajC [K03210]
- AWM72_04150: hypothetical protein [K03217]
- AWM72_01330: hypothetical protein [K03217]
- AWM72_02700: preprotein translocase subunit SecA [K03070; EC 7.4.2.8]
- AWM72_01760: signal recognition particle-docking protein FtsY [K03110]
- AWM72_01750: signal recognition particle [K03106; EC 3.6.5.4]
